KDO(2)-lipid A biosynthesis in Providencia alcalifaciens DSM 30120

Class: Glycolipid biosynthesis. Proteins placed by automatic annotation (unreviewed entries).

Sub-pathway: KDO(2)-lipid A from CMP-3-deoxy-D-manno-octulosonate and lipid IV(A)
Step 3 of 4: Kdo2-lipid IVA acyltransferase (EC 2.3.1.241). Genes: lpxL (PROVALCAL_00942, B6XC80)
  an alpha-Kdo-(2->4)-alpha-Kdo-(2->6)-lipid IVA + a fatty acyl-[ACP] = an alpha-Kdo-(2->4)-alpha-Kdo-(2->6)-(acyl)-lipid IVA + holo-[ACP] [RHEA:69396]
Step 4 of 4: acyl-Kdo2-lipid IVA acyltransferase (EC 2.3.1.243). Genes: msbB (PROVALCAL_03004, B6XI16)
  an alpha-Kdo-(2->4)-alpha-Kdo-(2->6)-(acyl)-lipid IVA + a fatty acyl-[ACP] = an alpha-Kdo-(2->4)-alpha-Kdo-(2->6)-lipid A + holo-[ACP] [RHEA:69400]

Not placed at a step:
Other members. Genes: acpP (PROVALCAL_03903, B6XKJ3)
